Acetyl-CoA biosynthesis in Paragemmobacter kunshanensis

Class: Metabolic intermediate biosynthesis. Proteins placed by automatic annotation (unreviewed entries).

Sub-pathway: acetyl-CoA from acetate
Step 1 of 2: acetate kinase (EC 2.7.2.1). Genes: ackA (G5V65_10720, A0A6M1TTH9)
  acetate + ATP = acetyl phosphate + ADP [RHEA:11352]
